Organism: [Clostridium] citroniae WAL-17108
Category: Metabolite Pathway / Metabolic
Propagated by homology from SMP0000997

Description
The biosynthesis of ubiquinol starts the interaction of 4-hydroxybenzoic acid interacting with an octaprenyl diphosphate. The former compound comes from the chorismate interacting with a chorismate lyase resulting in the release of a pyruvic acid and a 4-hydroxybenzoic acid. On the other hand, the latter compound, octaprenyl diphosphate is the result of a farnesyl pyrophosphate interacting with an isopentenyl pyrophosphate through an octaprenyl diphosphate synthase resulting in the release of a pyrophosphate and an octaprenyl diphosphate. The 4-hydroxybenzoic acid interacts with octaprenyl diphosphate through a 4-hydroxybenzoate octaprenyltransferase resulting in the release of a pyrophosphate and a 3-octaprenyl-4-hydroxybenzoate. The latter compound then interacts with a hydrogen ion through a 3-octaprenyl-4-hydroxybenzoate carboxy-lyase resulting in the release of a carbon dioxide and a 2-octaprenylphenol. The latter compound interacts with an oxygen molecule and a hydrogen ion through a NADPH driven 2-octaprenylphenol hydroxylase resulting in a NADP, a water molecule and a 2-octaprenyl-6-hydroxyphenol. The 2-octaprenyl-6-hydroxyphenol interacts with an S-adenosylmethionine through a bifunctional 3-demethylubiquinone-8 3-O-methyltransferase and 2-octaprenyl-6-hydroxyphenol methylase resulting in the release of a hydrogen ion, an s-adenosylhomocysteine and a 2-methoxy-6-(all-trans-octaprenyl)phenol. The latter compound then interacts with an oxygen molecule and a hydrogen ion through a NADPH driven 2-octaprenyl-6-methoxyphenol hydroxylase resulting in a NADP, a water molecule and a 2-methoxy-6-all trans-octaprenyl-2-methoxy-1,4-benzoquinol. The latter compound interacts with a S-adenosylmethionine through a bifunctional 2-octaprenyl-6-methoxy-1,4-benzoquinone methylase and S-adenosylmethionine:2-DMK methyltransferase resulting in a s-adenosylhomocysteine, a hydrogen ion and a 6-methoxy-3-methyl-2-all-trans-octaprenyl-1,4-benzoquinol. The 6-methoxy-3-methyl-2-all-trans-octaprenyl-1,4-benzoquinol. interacts with a reduced acceptor, an oxygen molecule through a 2-octaprenyl-3-methyl-6-methoxy-1,4-benzoquinone hydroxylase resulting in the release of a water molecule, an oxidized electron acceptor and a 3-demethylubiquinol-8. The latter compound then interacts with a S-adenosylmethionine through a bifunctional 3-demethylubiquinone-8 3-O-methyltransferase and 2-octaprenyl-6-hydroxyphenol methylase resulting in a hydrogen ion, a S-adenosylhomocysteine and a ubiquinol 8.

Reactions among these elements
1. 3-Octaprenyl-4-hydroxybenzoate + Hydrogen Ion => Carbon dioxide + 2-Octaprenylphenol; enzyme: 3-octaprenyl-4-hydroxybenzoate carboxy-lyase

Proteins
Stage 0 sporulation protein A homolog; Uncharacterized protein; 3-octaprenyl-4-hydroxybenzoate carboxy-lyase; Oxidoreductase; Methyltransferase; Methyltransferase type 11; Geranyltranstransferase

Genes in the diagram
HMPREF9469_00814, HMPREF9469_03218, HMPREF9469_01639, HMPREF9469_00687, HMPREF9469_01459, HMPREF9469_05209, HMPREF9469_02931, HMPREF9469_02823, HMPREF9469_01412

Compounds and other labels in the diagram
2-methoxy-6-(all-trans-octaprenyl)phenol;  2-methoxy-6-all trans-octaprenyl-2-methoxy-1,4-benzoquinol; 2-Octaprenyl-6-hydroxyphenol; 2-Octaprenylphenol; 3-demethylubiquinol-8; 3-Octaprenyl-4-hydroxybenzoate; 3-octaprenyl-4-hydroxybenzoate carboxy-lyase; 4-Hydroxybenzoic acid; 6-Methoxy-3-methyl-2-all-trans-octaprenyl-1,4-benzoquinol; Carbon dioxide; Chorismate; FAD; Farnesyl pyrophosphate; Hydrogen Ion; Isopentenyl pyrophosphate; Magnesium; Manganese; NADP; NADPH; Octaprenyl diphosphate; oxidized electron acceptor; Oxygen; Phosphate; Protein; Pyrophosphate; Pyruvic acid; Reduced acceptor; S-Adenosylhomocysteine; S-Adenosylmethionine; Ubiquinol-8; Water

Pathway: Secondary Metabolites: Ubiquinol Biosynthesis (SMP0457211)